Organism: Rattus norvegicus (translated from human by orthology)
Modification: acetylation

Substrates and sites (the sources may list a subunit or partner of the modifying enzyme):
- H3-3b: Lys10 [SIGNOR; PMID 34811519]; Lys15 [SIGNOR; PMID 34811519]
- Q6LED0: Lys10 [SIGNOR; PMID 34811519]; Lys15 [SIGNOR; PMID 34811519]

Enzyme: Supt3h